Organism: Aegilops tauschii
Source: MapMan bin assignment (PLAZA 5.0)

Genes assigned to this bin (1):
- AET1Gv20871600

MapMan bin: Chromatin organisation > post-translational histone modification > histone acetylation > NuA4 histone acetyltransferase complex > module shared with NuA4/SWR1 complexes > recruitment factor component SWC4
Identifier: 12.3.1.1.5.3
Parent bin: Chromatin organisation > post-translational histone modification > histone acetylation > NuA4 histone acetyltransferase complex > module shared with NuA4/SWR1 complexes
